L-alanine degradation via dehydrogenase pathway in Cerasibacillus quisquiliarum

Class: Amino-acid degradation. Proteins placed by automatic annotation (unreviewed entries).

Sub-pathway: NH(3) and pyruvate from L-alanine
Step 1 of 1: alanine dehydrogenase (EC 1.4.1.1). Genes: CQU01_17550 (A0A511UXZ6)
  L-alanine + NAD(+) + H2O = pyruvate + NH4(+) + NADH + H(+) [RHEA:18405]
